Histidine biosynthesis in Mangrovivirga cuniculi R1DC9

Genome GCF_005166025.1 (Bacteroidota); 10 of 11 orthologous groups present.

- PrsA, Phosphoribosylpyrophosphate synthetase (COG0462; EC 2.7.6.1): DCC35_RS08160 (WP_137090316.1, 308 aa), DCC35_RS09145 (WP_137090497.1, 310 aa)
- HisI2, Phosphoribosyl-ATP pyrophosphohydrolase (COG0140; EC 3.6.1.31): DCC35_RS15140 (WP_137091600.1, 204 aa)
- HisI1, Phosphoribosyl-AMP cyclohydrolase (COG0139; EC 3.5.4.19): DCC35_RS15140 (WP_137091600.1, 204 aa)
- HisA, Phosphoribosylformimino-5-aminoimidazole carboxamide ribonucleotide (ProFAR) isomerase (COG0106; EC 5.3.1.16): DCC35_RS00920 (WP_137089010.1, 243 aa), DCC35_RS15150 (WP_137091602.1, 245 aa)
- HisF, Imidazole glycerol-phosphate, synthase subunit (COG0107; EC 4.3.2.10): DCC35_RS15145 (WP_137091601.1, 251 aa)
- HisH, Imidazole glycerol-phosphate synthase, glutamine amidotransferase subunit (COG0118; EC 4.3.2.10): DCC35_RS15155 (WP_137091603.1, 201 aa)
- HisB2, Imidazole glycerol-phosphate dehydratase (COG0131; EC 4.2.1.19): DCC35_RS08065 (WP_137090298.1, 365 aa)
- HisB1/GmhB, Histidinol phosphatase, HAD superfamily (COG0241; EC 3.1.3.15): DCC35_RS07970 (WP_137090281.1, 174 aa), DCC35_RS08065 (WP_137090298.1, 365 aa)
- HIS2, Histidinol phosphatase, PHP family (COG1387; EC 3.1.3.15): DCC35_RS04045 (WP_137089583.1, 566 aa)
- HisD, Histidinol dehydrogenase (COG0141; EC 1.1.1.23): DCC35_RS08055 (WP_137090296.1, 430 aa)
Not found in this genome: HisG (COG0040)
